# RNA processing > RNA surveillance > mRNA deadenylation-dependent decay > mRNA deadenylation > CCR4-NOT complex

Organism: Pisum sativum
Source: MapMan bin assignment (PLAZA 5.0)

RNA processing > RNA surveillance > mRNA deadenylation-dependent decay > mRNA deadenylation > CCR4-NOT complex > deadenylase component CCR4 (2):
Psat6g090400, Psat3g025920

RNA processing > RNA surveillance > mRNA deadenylation-dependent decay > mRNA deadenylation > CCR4-NOT complex > deadenylase component CAF1 (6):
- Psat3g030480
- Psat6g083440
- Psat7g033840
- Psat7g033880
- Psat7g033920
- Psat7g034320

RNA processing > RNA surveillance > mRNA deadenylation-dependent decay > mRNA deadenylation > CCR4-NOT complex > scaffold component NOT1 (2):
- Psat4g209400
- Psat4g209440

RNA processing > RNA surveillance > mRNA deadenylation-dependent decay > mRNA deadenylation > CCR4-NOT complex > component NOT2 (5):
- Psat1g033440
- Psat4g011880
- Psat4g011920
- Psat5g282320
- Psat7g220840

RNA processing > RNA surveillance > mRNA deadenylation-dependent decay > mRNA deadenylation > CCR4-NOT complex > component NOT3/5 (1):
Psat3g089480

RNA processing > RNA surveillance > mRNA deadenylation-dependent decay > mRNA deadenylation > CCR4-NOT complex > component NOT4 (6):
- Psat2g047240
- Psat3g194320
- Psat5g276760
- Psat6g067120
- Psat7g123440
- Psat7g221920

Identifier: 16.4.2.1.2
Parent bin: RNA processing > RNA surveillance > mRNA deadenylation-dependent decay > mRNA deadenylation
Child terms with annotated genes: RNA processing > RNA surveillance > mRNA deadenylation-dependent decay > mRNA deadenylation > CCR4-NOT complex > deadenylase component CCR4 (2); RNA processing > RNA surveillance > mRNA deadenylation-dependent decay > mRNA deadenylation > CCR4-NOT complex > deadenylase component CAF1 (6); RNA processing > RNA surveillance > mRNA deadenylation-dependent decay > mRNA deadenylation > CCR4-NOT complex > scaffold component NOT1 (2); RNA processing > RNA surveillance > mRNA deadenylation-dependent decay > mRNA deadenylation > CCR4-NOT complex > component NOT2 (5); RNA processing > RNA surveillance > mRNA deadenylation-dependent decay > mRNA deadenylation > CCR4-NOT complex > component NOT3/5 (1); RNA processing > RNA surveillance > mRNA deadenylation-dependent decay > mRNA deadenylation > CCR4-NOT complex > component NOT4 (6)
